Glycolysis / Gluconeogenesis - Devosia sp. H5989
KEGG pathway deq00010
Organism: Devosia sp. H5989 (Prokaryotes > Bacteria > Alphaproteobacteria > Devosia)
Projected from a reference pathway through KEGG orthologs, so not all of it need apply to this organism.
Class: Metabolism > Carbohydrate metabolism

Glycolysis is the process of converting glucose into pyruvate and generating small amounts of ATP (energy) and NADH (reducing power). It is a central pathway that produces important precursor metabolites: six-carbon compounds of glucose-6P and fructose-6P and three-carbon compounds of glycerone-P, glyceraldehyde-3P, glycerate-3P, phosphoenolpyruvate, and pyruvate. Acetyl-CoA, another important precursor metabolite, is produced by oxidative decarboxylation of pyruvate. When the enzyme genes of this pathway are examined in completely sequenced genomes, the reaction steps of three-carbon compounds from glycerone-P to pyruvate form a conserved core module, which is found in almost all organisms and which sometimes contains operon structures in bacterial genomes. Gluconeogenesis is a synthesis pathway of glucose from noncarbohydrate precursors. It is essentially a reversal of glycolysis with minor variations of alternative paths.

Glycolysis (Embden-Meyerhof pathway), glucose => pyruvate (module M00001, complete in this genome)
1) alpha-D-Glucose => alpha-D-Glucose 6-phosphate. ATP + alpha-D-Glucose <=> ADP + alpha-D-Glucose 6-phosphate (R01786, EC 2.7.1.2). Catalysed by glucokinase: XM25_08580.
2) alpha-D-Glucose 6-phosphate <=> D-Fructose 6-phosphate (R13199, EC 5.3.1.9). Catalysed by glucose-6-phosphate isomerase: XM25_06840.
3) D-Fructose 6-phosphate => D-Fructose 1,6-bisphosphate. ATP + D-Fructose 6-phosphate <=> ADP + D-Fructose 1,6-bisphosphate (R00756, EC 2.7.1.11). Catalysed by 6-phosphofructokinase 2: XM25_08590.
4) D-Fructose 1,6-bisphosphate <=> Glycerone phosphate + D-Glyceraldehyde 3-phosphate (R01068, EC 4.1.2.13). Catalysed by fructose-bisphosphate aldolase, class I: XM25_14340; fructose-bisphosphate aldolase, class II: XM25_03240; fructose-bisphosphate aldolase, class I: XM25_08595.
5) Glycerone phosphate <=> D-Glyceraldehyde 3-phosphate. D-Glyceraldehyde 3-phosphate <=> Glycerone phosphate (R01015, EC 5.3.1.1). Catalysed by triosephosphate isomerase (TIM): XM25_06100.
6) D-Glyceraldehyde 3-phosphate <=> 3-Phospho-D-glyceroyl phosphate. D-Glyceraldehyde 3-phosphate + Orthophosphate + NAD+ <=> 3-Phospho-D-glyceroyl phosphate + NADH + H+ (R01061, EC 1.2.1.12). Catalysed by glyceraldehyde 3-phosphate dehydrogenase (phosphorylating): gapA (XM25_14325).
7) 3-Phospho-D-glyceroyl phosphate <=> 3-Phospho-D-glycerate. ATP + 3-Phospho-D-glycerate <=> ADP + 3-Phospho-D-glyceroyl phosphate (R01512, EC 2.7.2.3). Catalysed by phosphoglycerate kinase: pgk (XM25_14335), pgk (XM25_03235).
8) 3-Phospho-D-glycerate <=> 2-Phospho-D-glycerate. 2-Phospho-D-glycerate <=> 3-Phospho-D-glycerate (R01518, EC 5.4.2.11). Catalysed by 2,3-bisphosphoglycerate-dependent phosphoglycerate mutase: XM25_17750.
9) 2-Phospho-D-glycerate <=> Phosphoenolpyruvate. 2-Phospho-D-glycerate <=> Phosphoenolpyruvate + H2O (R00658, EC 4.2.1.11). Catalysed by enolase 1/2/3: eno (XM25_06765).
10) Phosphoenolpyruvate => Pyruvate. ATP + Pyruvate <=> ADP + Phosphoenolpyruvate (R00200, EC 2.7.1.40). Catalysed by pyruvate kinase: XM25_19310.

Gluconeogenesis, oxaloacetate => fructose-6P (module M00003, complete in this genome)
1) Oxaloacetate => Phosphoenolpyruvate. ATP + Oxaloacetate <=> ADP + Phosphoenolpyruvate + CO2 (R00341, EC 4.1.1.49). Catalysed by phosphoenolpyruvate carboxykinase (ATP): XM25_20155.
2) Phosphoenolpyruvate <=> 2-Phospho-D-glycerate. Reaction R00658 (eno), as in step 9 of module M00001.
3) 2-Phospho-D-glycerate <=> 3-Phospho-D-glycerate. Reaction R01518 (XM25_17750), as in step 8 of module M00001.
4) 3-Phospho-D-glycerate <=> 3-Phospho-D-glyceroyl phosphate. Reaction R01512 (pgk), as in step 7 of module M00001.
5) 3-Phospho-D-glyceroyl phosphate <=> D-Glyceraldehyde 3-phosphate. Reaction R01061 (gapA), as in step 6 of module M00001.
6) D-Glyceraldehyde 3-phosphate <=> Glycerone phosphate. Reaction R01015 (XM25_06100), as in step 5 of module M00001.
7) Glycerone phosphate + D-Glyceraldehyde 3-phosphate <=> D-Fructose 1,6-bisphosphate. Reaction R01068 (XM25_14340, XM25_03240, XM25_08595), as in step 4 of module M00001.
8) D-Fructose 1,6-bisphosphate => D-Fructose 6-phosphate. D-Fructose 1,6-bisphosphate + H2O <=> D-Fructose 6-phosphate + Orthophosphate (R00762, EC 3.1.3.11). Catalysed by fructose-1,6-bisphosphatase I: XM25_03225; fructose-1,6-bisphosphatase II / sedoheptulose-1,7-bisphosphatase: glpX (XM25_05765).

Pyruvate oxidation, pyruvate => acetyl-CoA (module M00307, complete in this genome)
1) Pyruvate + Thiamin diphosphate => 2-(alpha-Hydroxyethyl)thiamine diphosphate. Pyruvate + Thiamin diphosphate <=> 2-(alpha-Hydroxyethyl)thiamine diphosphate + CO2 (R00014, EC 1.2.4.1). Catalysed by pyruvate dehydrogenase E1 component subunit alpha: XM25_06745; pyruvate dehydrogenase E1 component subunit beta: XM25_06740.
2) 2-(alpha-Hydroxyethyl)thiamine diphosphate + Enzyme N6-(lipoyl)lysine <=> [Dihydrolipoyllysine-residue acetyltransferase] S-acetyldihydrolipoyllysine + Thiamin diphosphate (R03270, EC 1.2.4.1). Catalysed by pyruvate dehydrogenase E1 component subunit alpha: XM25_06745; pyruvate dehydrogenase E1 component subunit beta: XM25_06740.
3) [Dihydrolipoyllysine-residue acetyltransferase] S-acetyldihydrolipoyllysine <=> Acetyl-CoA + Enzyme N6-(dihydrolipoyl)lysine. Acetyl-CoA + Enzyme N6-(dihydrolipoyl)lysine <=> CoA + [Dihydrolipoyllysine-residue acetyltransferase] S-acetyldihydrolipoyllysine (R02569, EC 2.3.1.12). Catalysed by pyruvate dehydrogenase E2 component (dihydrolipoyllysine-residue acetyltransferase): XM25_06735.
- Alternative to steps 1-3: Pyruvate => Acetyl-CoA. Pyruvate + CoA + NAD+ <=> Acetyl-CoA + CO2 + NADH + H+ (R00209, EC 1.2.1.104). Catalysed by pyruvate dehydrogenase E1 component subunit alpha: XM25_06745; pyruvate dehydrogenase E1 component subunit beta: XM25_06740; dihydrolipoyl dehydrogenase: XM25_17270, XM25_06725; pyruvate dehydrogenase E2 component (dihydrolipoyllysine-residue acetyltransferase): XM25_06735.
4) Enzyme N6-(dihydrolipoyl)lysine <=> Enzyme N6-(lipoyl)lysine. Enzyme N6-(dihydrolipoyl)lysine + NAD+ <=> Enzyme N6-(lipoyl)lysine + NADH + H+ (R07618, EC 1.8.1.4). Catalysed by dihydrolipoyl dehydrogenase: XM25_17270, XM25_06725.

Further reactions
- alpha-D-Glucose <=> beta-D-Glucose (R01602, EC 5.1.3.3). Catalysed by aldose 1-epimerase: XM25_18180.
- beta-D-Glucose => beta-D-Glucose 6-phosphate. ATP + beta-D-Glucose <=> ADP + beta-D-Glucose 6-phosphate (R01600, EC 2.7.1.2). Catalysed by glucokinase: XM25_08580.
- alpha-D-Glucose 6-phosphate <=> beta-D-Glucose 6-phosphate (R02739, EC 5.3.1.9). Catalysed by glucose-6-phosphate isomerase: XM25_06840.
- alpha-D-Glucose 6-phosphate <=> beta-D-Fructose 6-phosphate (R02740, EC 5.3.1.9). Catalysed by glucose-6-phosphate isomerase: XM25_06840.
- Pyruvate <=> Phosphoenolpyruvate. ATP + Pyruvate + H2O <=> AMP + Phosphoenolpyruvate + Orthophosphate (R00199, EC 2.7.9.2). Catalysed by pyruvate, water dikinase: XM25_08575.
- Acetate => Acetyl-CoA. ATP + Acetate + CoA <=> AMP + Diphosphate + Acetyl-CoA (R00235, EC 6.2.1.1). Catalysed by acetyl-CoA synthetase: XM25_10645.
- Acetaldehyde <=> Acetate. Acetaldehyde + NAD+ + H2O <=> Acetate + NADH + H+ (R00710, EC 1.2.1.3). Catalysed by aldehyde dehydrogenase (NAD+): XM25_19245, XM25_22185.
- Ethanol <=> Acetaldehyde. Ethanol + NADP+ <=> Acetaldehyde + NADPH + H+ (R00746, EC 1.1.1.2). Catalysed by alcohol dehydrogenase (NADP+): XM25_22390.
- D-Glucose 1-phosphate <=> alpha-D-Glucose 6-phosphate (R00959, EC 5.4.2.2). Catalysed by phosphoglucomutase: XM25_11470.
- Ethanol <=> Acetaldehyde. Ethanol + 2 Ferricytochrome c <=> 2 Ferrocytochrome c + Acetaldehyde + 2 H+ (R05198, EC 1.1.2.8). Catalysed by alcohol dehydrogenase (cytochrome c): XM25_13135, XM25_22055, XM25_04430, XM25_08630.

Compounds on the reference map, across all species
Pyruvate; Acetyl-CoA; D-Glucose; Acetate; Oxaloacetate; Thiamin diphosphate; Phosphoenolpyruvate; Acetaldehyde; D-Fructose 6-phosphate; D-Glucose 1-phosphate; Glycerone phosphate; D-Glyceraldehyde 3-phosphate; (S)-Lactate; 3-Phospho-D-glycerate; beta-D-Glucose; 3-Phospho-D-glyceroyl phosphate; alpha-D-Glucose; D-Fructose 1,6-bisphosphate; Ethanol; 2-Phospho-D-glycerate; alpha-D-Glucose 6-phosphate; 2,3-Bisphospho-D-glycerate; beta-D-Glucose 6-phosphate; Salicin; 2-(alpha-Hydroxyethyl)thiamine diphosphate; Arbutin; Arbutin 6-phosphate; Salicin 6-phosphate; Enzyme N6-(lipoyl)lysine; Enzyme N6-(dihydrolipoyl)lysine; [Dihydrolipoyllysine-residue acetyltransferase] S-acetyldihydrolipoyllysine

Modules complete in this genome
- Glycolysis, core module involving three-carbon compounds (M00002)
- Gluconeogenesis, oxaloacetate => fructose-6P (M00003)
- Glycolysis (Embden-Meyerhof pathway), glucose => pyruvate (M00001)
- Pyruvate oxidation, pyruvate => acetyl-CoA (M00307)

Related pathways
- Citrate cycle (TCA cycle); Pentose phosphate pathway; Starch and sucrose metabolism; Pyruvate metabolism; Propanoate metabolism; Carbon fixation by Calvin cycle
